Organism: Solanum lycopersicum
Source: MapMan bin assignment (PLAZA 5.0)

Genes assigned to this bin (3):
- LOC101243974 (sucrose nonfermenting 4-like protein)
- LOC101245800 (sucrose nonfermenting 4-like protein)
- LOC101267445 (sucrose nonfermenting 4-like protein)

MapMan bin: Multi-process regulation > SnRK1-kinase regulatory system > SnRK1 protein kinase complex > regulatory subunit betagamma
Identifier: 27.3.1.4
Parent bin: Multi-process regulation > SnRK1-kinase regulatory system > SnRK1 protein kinase complex
